Organism: Rattus norvegicus (translated from human by orthology)
Evidence: text mining, prediction, high-throughput screens or automatic expansion of pathway diagrams; not curated as such by hand

Text-mined or predicted regulation:
- Transcription factors without a cited paper, each regulates transcription of [this gene product]: A0A8I5ZMQ8 [ENCODE-proximal, PAZAR, DoRothEA confidence D]; A0A8I6AEB9, Atf7, Gata1, Ncoa3, Nfe2, Nme2, Smad1, Sox11 [ReMap, DoRothEA confidence D]; Egr1, Ets1, Fos, Foxa1, Foxp1, Gata2, Gata3, Hnf4a, Prdm14, Runx1 [PAZAR, DoRothEA confidence D]; Mafg [HOCOMOCO, ReMap, DoRothEA confidence C]; Rad21 [ENCODE-proximal]; Tp53 [HOCOMOCO, JASPAR, PAZAR, ReMap, DoRothEA confidence B]

Target: Tafa2
Identifier: A0A8I5ZTJ1